EMBL GEMs Arthrobacter rhombi B Ar 00 02: Membrane Lipid Metabolism
Organism: Arthrobacter rhombi B Ar 00 02
51 reactions and 22 genes.
The model file names no subsystems; reactions are grouped by the subsystem or pathway that their identifiers have in BiGG, VMH, KEGG or MetaCyc, so a group may be only a fragment of its pathway.

reaction | equation | compartment | EC | gene rule | PMID
Acyl-CoA dehydrogenase (butanoyl-CoA) | Butanoyl-CoA + Flavin adenine dinucleotide oxidized <=> Crotonoyl-CoA + Flavin adenine dinucleotide reduced | cytosol | 1.3.99.3 | WP_086998573.1 or WP_086999691.1 | -
3-hydroxyacyl-CoA dehydratase (3-hydroxybutanoyl-CoA) | (S)-3-Hydroxybutanoyl-CoA <=> Crotonoyl-CoA + H2O | cytosol | 4.2.1.55 | WP_086993844.1 or WP_086994036.1 or WP_086997181.1 or WP_086998046.1 or WP_086999915.1 or WP_087000795.1 | -
Acyl-CoA dehydrogenase (hexanoyl-CoA) | Flavin adenine dinucleotide oxidized + Hexanoyl-CoA (n-C6:0CoA) <=> Flavin adenine dinucleotide reduced + Trans-Hex-2-enoyl-CoA | cytosol | 1.3.99.3 | WP_086998573.1 or WP_086999691.1 | -
3-hydroxyacyl-CoA dehydratase (3-hydroxyhexanoyl-CoA) | (S)-3-Hydroxyhexanoyl-CoA <=> H2O + Trans-Hex-2-enoyl-CoA | cytosol | 4.2.1.74 | WP_086993844.1 or WP_086994036.1 or WP_086998046.1 or WP_086999915.1 or WP_087000795.1 | -
Acyl-CoA dehydrogenase (octanoyl-CoA) | Flavin adenine dinucleotide oxidized + Octanoyl-CoA (n-C8:0CoA) <=> Flavin adenine dinucleotide reduced + Trans-Oct-2-enoyl-CoA | cytosol | 1.3.99.3 | WP_086998573.1 or WP_086999691.1 | -
3-hydroxyacyl-CoA dehydratase (3-hydroxyoctanoyl-CoA) | (S)-3-Hydroxyoctanoyl-CoA <=> H2O + Trans-Oct-2-enoyl-CoA | cytosol | 4.2.1.74 | WP_086993844.1 or WP_086994036.1 or WP_086998046.1 or WP_086999915.1 or WP_087000795.1 | -
Acyl-CoA dehydrogenase (dodecanoyl-CoA) | Dodecanoyl-CoA (n-C12:0CoA) + Flavin adenine dinucleotide oxidized => Trans-Dodec-2-enoyl-CoA + Flavin adenine dinucleotide reduced | cytosol | 1.3.99.3 | WP_086998573.1 or WP_086999691.1 | -
3-hydroxyacyl-CoA dehydratase (3-hydroxydodecanoyl-CoA) | (S)-3-Hydroxydodecanoyl-CoA <=> Trans-Dodec-2-enoyl-CoA + H2O | cytosol | 4.2.1.74 | WP_086993844.1 or WP_086994036.1 or WP_086998046.1 or WP_086999915.1 or WP_087000795.1 | -
Acyl-CoA dehydrogenase (tetradecanoyl-CoA) | Flavin adenine dinucleotide oxidized + Tetradecanoyl-CoA (n-C14:0CoA) <=> Flavin adenine dinucleotide reduced + Trans-Tetradec-2-enoyl-CoA | cytosol | 1.3.99.3 | WP_086998573.1 or WP_086999691.1 | -
3-cis-2-trans-enoyl-CoA isomerase | Tetradecenoyl-CoA (n-C14:1CoA) <=> Trans-Tetradec-2-enoyl-CoA | cytosol | 5.3.3.8 | WP_086993844.1 or WP_086994036.1 or WP_086998046.1 or WP_086999915.1 or WP_087000795.1 | -
3-hydroxyacyl-CoA dehydratase (3-hydroxytetradecanoyl-CoA) | (S)-3-Hydroxytetradecanoyl-CoA <=> H2O + Trans-Tetradec-2-enoyl-CoA | cytosol | 4.2.1.74 | WP_086993844.1 or WP_086994036.1 or WP_086998046.1 or WP_086999915.1 or WP_087000795.1 | -
Acyl-CoA dehydrogenase (octadecanoyl-CoA) | Flavin adenine dinucleotide oxidized + Stearoyl-CoA (n-C18:0CoA) <=> Flavin adenine dinucleotide reduced + Trans-Octadec-2-enoyl-CoA | cytosol | - | WP_086998573.1 or WP_086999691.1 | -
3-cis-2-trans-enoyl-CoA isomerase | Octadecenoyl-CoA (n-C18:1CoA) <=> Trans-Octadec-2-enoyl-CoA | cytosol | 5.3.3.8 | WP_086993844.1 or WP_086994036.1 or WP_086998046.1 or WP_086999915.1 or WP_087000795.1 | -
3-hydroxyacyl-CoA dehydratase (3-hydroxyoctadecanoyl-CoA) | (S)-3-Hydroxyoctadecanoyl-CoA <=> H2O + Trans-Octadec-2-enoyl-CoA | cytosol | 4.2.1.134 | WP_086993844.1 or WP_086994036.1 or WP_086998046.1 or WP_086999915.1 or WP_087000795.1 | -
3-cis-2-trans-enoyl-CoA isomerase | Hexadecenoyl-CoA (n-C16:1CoA) <=> Trans-Hexadec-2-enoyl-CoA | cytosol | 5.3.3.8 | WP_086993844.1 or WP_086994036.1 or WP_086998046.1 or WP_086999915.1 or WP_087000795.1 | -
Acyl-CoA dehydrogenase (hexadecanoyl-CoA) | Flavin adenine dinucleotide oxidized + Palmitoyl-CoA (n-C16:0CoA) <=> Flavin adenine dinucleotide reduced + Trans-Hexadec-2-enoyl-CoA | cytosol | 1.3.99.3 | WP_086998573.1 or WP_086999691.1 | -
3-hydroxyacyl-CoA dehydratase (3-hydroxyhexadecanoyl-CoA) | (S)-3-Hydroxyhexadecanoyl-CoA <=> H2O + Trans-Hexadec-2-enoyl-CoA | cytosol | 4.2.1.74 | WP_086993844.1 or WP_086994036.1 or WP_086998046.1 or WP_086999915.1 or WP_087000795.1 | -
Acetyl-CoA C-acetyltransferase | 2 Acetyl-CoA <=> Acetoacetyl-CoA + Coenzyme A | cytosol | 2.3.1.9 | WP_086995473.1 or WP_086997917.1 or WP_086998584.1 or WP_086999917.1 or WP_087000280.1 or WP_087001066.1 | -
3-hydroxyacyl-CoA dehydrogenase (acetoacetyl-CoA) | Acetoacetyl-CoA + H+ + Nicotinamide adenine dinucleotide - reduced <=> (S)-3-Hydroxybutanoyl-CoA + Nicotinamide adenine dinucleotide | cytosol | 1.1.1.35 | WP_086997920.1 or WP_086999915.1 | -
3-hydroxyacyl-CoA dehydrogenase (acetoacetyl-CoA) | (S)-3-Hydroxybutanoyl-CoA + Nicotinamide adenine dinucleotide => Acetoacetyl-CoA + H+ + Nicotinamide adenine dinucleotide - reduced | cytosol | 1.1.1.35 | WP_086993788.1 or WP_086997181.1 or WP_086999915.1 | -
3-ketoacyl-CoA thiolase | Acetoacetyl-CoA + Coenzyme A => 2 Acetyl-CoA | cytosol | 2.3.1.9 | WP_086999917.1 or WP_087001066.1 | -
Acetyl-CoA C-acyltransferase (butanoyl-CoA) (r) | Acetyl-CoA + Butanoyl-CoA <=> 3-Oxohexanoyl-CoA + Coenzyme A | cytosol | 2.3.1.9 | WP_086995473.1 or WP_086999917.1 or WP_087001066.1 | -
3-hydroxyacyl-CoA dehydrogenase (3-oxohexanoyl-CoA) | 3-Oxohexanoyl-CoA + H+ + Nicotinamide adenine dinucleotide - reduced <=> (S)-3-Hydroxyhexanoyl-CoA + Nicotinamide adenine dinucleotide | cytosol | 1.1.1.35 | WP_086997920.1 or WP_086999915.1 | -
3-hydroxyacyl-CoA dehydrogenase (3-oxohexanoyl-CoA) | (S)-3-Hydroxyhexanoyl-CoA + Nicotinamide adenine dinucleotide => 3-Oxohexanoyl-CoA + H+ + Nicotinamide adenine dinucleotide - reduced | cytosol | 1.1.1.35 | WP_086993788.1 or WP_086999915.1 | -
Acetyl-CoA C-acyltransferase (hexanoyl-CoA) (r) | Acetyl-CoA + Hexanoyl-CoA (n-C6:0CoA) <=> 3-Oxooctanoyl-CoA + Coenzyme A | cytosol | 2.3.1.9 | WP_086995473.1 or WP_086999917.1 or WP_087001066.1 | -
3-hydroxyacyl-CoA dehydrogenase (3-oxooctanoyl-CoA) | 3-Oxooctanoyl-CoA + H+ + Nicotinamide adenine dinucleotide - reduced <=> (S)-3-Hydroxyoctanoyl-CoA + Nicotinamide adenine dinucleotide | cytosol | 1.1.1.35 | WP_086997920.1 or WP_086999915.1 | -
3-hydroxyacyl-CoA dehydrogenase (3-oxooctanoyl-CoA) | (S)-3-Hydroxyoctanoyl-CoA + Nicotinamide adenine dinucleotide => 3-Oxooctanoyl-CoA + H+ + Nicotinamide adenine dinucleotide - reduced | cytosol | 1.1.1.35 | WP_086993788.1 or WP_086999915.1 | -
Acetyl-CoA C-acyltransferase (octanoyl-CoA) (r) | Acetyl-CoA + Octanoyl-CoA (n-C8:0CoA) <=> 3-Oxodecanoyl-CoA + Coenzyme A | cytosol | 2.3.1.9 | WP_086995473.1 or WP_086999917.1 or WP_087001066.1 | -
3-hydroxyacyl-CoA dehydrogenase (3-oxodecanoyl-CoA) | 3-Oxodecanoyl-CoA + H+ + Nicotinamide adenine dinucleotide - reduced <=> (S)-3-Hydroxydecanoyl-CoA + Nicotinamide adenine dinucleotide | cytosol | 1.1.1.35 | WP_086997920.1 or WP_086999915.1 | -
3-hydroxyacyl-CoA dehydratase (3-hydroxydecanoyl-CoA) | (S)-3-Hydroxydecanoyl-CoA <=> Trans-Dec-2-enoyl-CoA + H2O | cytosol | 4.2.1.74 | WP_086993844.1 or WP_086994036.1 or WP_086998046.1 or WP_086999915.1 or WP_087000795.1 | -
Acyl-CoA dehydrogenase (decanoyl-CoA) | Decanoyl-CoA (n-C10:0CoA) + Flavin adenine dinucleotide oxidized <=> Trans-Dec-2-enoyl-CoA + Flavin adenine dinucleotide reduced | cytosol | 1.3.99.3 | WP_086998573.1 or WP_086999691.1 | -
3-hydroxyacyl-CoA dehydrogenase (3-oxodecanoyl-CoA) | (S)-3-Hydroxydecanoyl-CoA + Nicotinamide adenine dinucleotide => 3-Oxodecanoyl-CoA + H+ + Nicotinamide adenine dinucleotide - reduced | cytosol | 1.1.1.35 | WP_086993788.1 or WP_086999915.1 | -
Acetyl-CoA C-acyltransferase (dodecanoyl-CoA) (r) | Acetyl-CoA + Dodecanoyl-CoA (n-C12:0CoA) <=> 3-Oxotetradecanoyl-CoA + Coenzyme A | cytosol | 2.3.1.9 | WP_086995473.1 or WP_086999917.1 or WP_087001066.1 | -
3-hydroxyacyl-CoA dehydrogenase (3-oxotetradecanoyl-CoA) | 3-Oxotetradecanoyl-CoA + H+ + Nicotinamide adenine dinucleotide - reduced <=> (S)-3-Hydroxytetradecanoyl-CoA + Nicotinamide adenine dinucleotide | cytosol | 1.1.1.35 | WP_086997920.1 or WP_086999915.1 | -
3-hydroxyacyl-CoA dehydrogenase (3-oxotetradecanoyl-CoA) | (S)-3-Hydroxytetradecanoyl-CoA + Nicotinamide adenine dinucleotide => 3-Oxotetradecanoyl-CoA + H+ + Nicotinamide adenine dinucleotide - reduced | cytosol | 1.1.1.35 | WP_086993788.1 or WP_086999915.1 | -
Acetyl-CoA C-acyltransferase (tetradecanoyl-CoA) (r) | Acetyl-CoA + Tetradecanoyl-CoA (n-C14:0CoA) <=> 3-Oxohexadecanoyl-CoA + Coenzyme A | cytosol | 2.3.1.9 | WP_086995473.1 or WP_086999917.1 or WP_087001066.1 | -
3-hydroxyacyl-CoA dehydrogenase (3-oxohexadecanoyl-CoA) | 3-Oxohexadecanoyl-CoA + H+ + Nicotinamide adenine dinucleotide - reduced <=> (S)-3-Hydroxyhexadecanoyl-CoA + Nicotinamide adenine dinucleotide | cytosol | 1.1.1.35 | WP_086997920.1 or WP_086999915.1 | -
3-hydroxyacyl-CoA dehydrogenase (3-oxohexadecanoyl-CoA) | (S)-3-Hydroxyhexadecanoyl-CoA + Nicotinamide adenine dinucleotide => 3-Oxohexadecanoyl-CoA + H+ + Nicotinamide adenine dinucleotide - reduced | cytosol | 1.1.1.35 | WP_086993788.1 or WP_086999915.1 | -
Acetyl-CoA acyltransferase (hexadecanoyl-CoA), (r) | 3-Oxooctadecanoyl-CoA + Coenzyme A <=> Acetyl-CoA + Palmitoyl-CoA (n-C16:0CoA) | cytosol | - | WP_086995473.1 or WP_086999917.1 or WP_087001066.1 | -
Acetyl-CoA carboxylase | Acetyl-CoA + ATP + Bicarbonate => ADP + H+ + Malonyl-CoA + Phosphate | cytosol | 6.4.1.2 | - | -
Malonyl-CoA-ACP transacylase | Acyl carrier protein + Malonyl-CoA <=> Coenzyme A + Malonyl-[acyl-carrier protein] | cytosol | 2.3.1.86 | WP_086994491.1 | -
Beta-ketoacyl-ACP synthase | Acetyl-ACP + H+ + Malonyl-[acyl-carrier protein] => Acyl carrier protein + Acetoacetyl-ACP + CO2 | cytosol | 2.3.1.86 | WP_086994500.1 or WP_086995728.1 or WP_086996316.1 or (WP_086994500.1 and WP_086996316.1) | -
Acetyl-CoA ACP transacylase | Acyl carrier protein + Acetyl-CoA <=> Acetyl-ACP + Coenzyme A | cytosol | 2.3.1.86 | WP_086995728.1 or WP_086996316.1 | -
Beta-ketoacyl-ACP synthase (2) | Acetyl-CoA + H+ + Malonyl-[acyl-carrier protein] => Acetoacetyl-ACP + CO2 + Coenzyme A | cytosol | 2.3.1.180 | WP_086995728.1 or WP_086996316.1 or (WP_086994500.1 and WP_086996316.1) | -
3-hydroxy-myristoyl-ACP synthesis | Dodecanoyl-ACP (n-C12:0ACP) + 2 H+ + Malonyl-[acyl-carrier protein] + Nicotinamide adenine dinucleotide phosphate - reduced => (R)-3-Hydroxytetradecanoyl-[acyl-carrier protein] + Acyl carrier protein + CO2 + Nicotinamide adenine dinucleotide phosphate | cytosol | - | (WP_086994179.1 and WP_086994500.1 and WP_086996316.1) or (WP_086994500.1 and WP_086996316.1 and WP_087000698.1) | -
Malonyl-ACP decarboxylase | H+ + Malonyl-[acyl-carrier protein] => Acetyl-ACP + CO2 | cytosol | 4.1.1.87 | WP_086994500.1 or WP_086995728.1 or WP_086996316.1 | -
Acetyl-CoA C-acyltransferase (decanoyl-CoA) (r) | 3-Oxododecanoyl-CoA + Coenzyme A => Acetyl-CoA + Decanoyl-CoA (n-C10:0CoA) | cytosol | 2.3.1.9 | WP_086995473.1 or WP_086999917.1 or WP_087001066.1 | -
3-hydroxyacyl-CoA dehydrogenase (3-oxododecanoyl-CoA) | 3-Oxododecanoyl-CoA + H+ + Nicotinamide adenine dinucleotide - reduced <=> (S)-3-Hydroxydodecanoyl-CoA + Nicotinamide adenine dinucleotide | cytosol | 1.1.1.35 | WP_086997920.1 or WP_086999915.1 | -
3-hydroxyacyl-CoA dehydrogenase (3-oxododecanoyl-CoA) | (S)-3-Hydroxydodecanoyl-CoA + Nicotinamide adenine dinucleotide => 3-Oxododecanoyl-CoA + H+ + Nicotinamide adenine dinucleotide - reduced | cytosol | 1.1.1.35 | WP_086993788.1 or WP_086999915.1 | -
3-hydroxyacyl-CoA dehydrogenase (3-oxooctadecanoyl-CoA), peroxisomal | 3-Oxooctadecanoyl-CoA + H+ + Nicotinamide adenine dinucleotide - reduced <=> (S)-3-Hydroxyoctadecanoyl-CoA + Nicotinamide adenine dinucleotide | cytosol | 1.1.1.35 | WP_086997920.1 or WP_086999915.1 | -
3-hydroxyacyl-CoA dehydrogenase (3-oxooctadecanoyl-CoA) | (S)-3-Hydroxyoctadecanoyl-CoA + Nicotinamide adenine dinucleotide => 3-Oxooctadecanoyl-CoA + H+ + Nicotinamide adenine dinucleotide - reduced | cytosol | 1.1.1.35 | WP_086999915.1 | -

Genes: WP_086995473.1, WP_086997917.1, WP_086998584.1, WP_086999917.1, WP_087000280.1, WP_087001066.1, WP_086998573.1, WP_086999691.1, WP_086995728.1, WP_086996316.1, WP_086993844.1, WP_086994036.1, WP_086998046.1, WP_086999915.1, WP_087000795.1, WP_086997181.1, WP_086997920.1, WP_086993788.1, WP_086994500.1, WP_086994179.1, WP_087000698.1, WP_086994491.1